Organism: Chromohalobacter beijerinckii. Proteins placed by automatic annotation (unreviewed entries).

Member: 6-carboxytetrahydropterin synthase (EC 4.1.2.50). Genes: BTW10_12315 (A0A1Q8TB13), BTW10_11900 (A0A1Q8TBC0)
  7,8-dihydroneopterin 3'-triphosphate + H2O = 6-carboxy-5,6,7,8-tetrahydropterin + triphosphate + acetaldehyde + 2 H(+) [RHEA:27966]
Member: 7-carboxy-7-deazaguanine synthase (EC 4.3.99.3). Genes: queE (BTW10_12320, A0A1Q8TB26)
  6-carboxy-5,6,7,8-tetrahydropterin + H(+) = 7-carboxy-7-carbaguanine + NH4(+) [RHEA:27974]
Member: 7-cyano-7-deazaguanine synthase (EC 6.3.4.20). Genes: queC (BTW10_12325, A0A1Q8TB05)
  7-carboxy-7-carbaguanine + NH4(+) + 2 ATP = 7-cyano-7-carbaguanine + 2 AMP + 2 diphosphate + 2 H(+) [RHEA:27982]

Pathway: 7-cyano-7-deazaguanine biosynthesis (purine metabolism) in Chromohalobacter beijerinckii.
